# Amino sugar and nucleotide sugar metabolism - Staphylococcus argenteus
KEGG pathway suh00520
Organism: Staphylococcus argenteus (Prokaryotes > Bacteria > Bacilli > Staphylococcus)
The steps and any description are KEGG's general ones. This genome's genes are matched to them by orthology.
Class: Metabolism > Glycan biosynthesis and metabolism

[UDP-MurNAc biosynthesis, Fru-6P => UDP-MurNAc (module M00995, complete in this genome)]
1) D-Fructose 6-phosphate => D-Glucosamine 6-phosphate. L-Glutamine + D-Fructose 6-phosphate <=> L-Glutamate + D-Glucosamine 6-phosphate (R00768, EC 2.6.1.16). Catalysed by glutamine---fructose-6-phosphate transaminase (isomerizing): SAMSHR1132_19870.
2) D-Glucosamine 6-phosphate <=> alpha-D-Glucosamine 1-phosphate. alpha-D-Glucosamine 1-phosphate <=> D-Glucosamine 6-phosphate (R02060, EC 5.4.2.10). Catalysed by phosphoglucosamine mutase: SAMSHR1132_19930.
3) alpha-D-Glucosamine 1-phosphate => N-Acetyl-alpha-D-glucosamine 1-phosphate. Acetyl-CoA + alpha-D-Glucosamine 1-phosphate <=> CoA + N-Acetyl-alpha-D-glucosamine 1-phosphate (R05332, EC 2.3.1.157). Catalysed by bifunctional UDP-N-acetylglucosamine pyrophosphorylase / glucosamine-1-phosphate N-acetyltransferase: SAMSHR1132_04430.
4) N-Acetyl-alpha-D-glucosamine 1-phosphate => UDP-N-acetyl-alpha-D-glucosamine. UTP + N-Acetyl-alpha-D-glucosamine 1-phosphate <=> Diphosphate + UDP-N-acetyl-alpha-D-glucosamine (R00416, EC 2.7.7.23). Catalysed by bifunctional UDP-N-acetylglucosamine pyrophosphorylase / glucosamine-1-phosphate N-acetyltransferase: SAMSHR1132_04430.
5) UDP-N-acetyl-alpha-D-glucosamine => UDP-N-acetyl-3-(1-carboxyvinyl)-D-glucosamine. Phosphoenolpyruvate + UDP-N-acetyl-alpha-D-glucosamine <=> UDP-N-acetyl-3-(1-carboxyvinyl)-D-glucosamine + Orthophosphate (R00660, EC 2.5.1.7). Catalysed by UDP-N-acetylglucosamine 1-carboxyvinyltransferase: SAMSHR1132_19470, SAMSHR1132_19230.
6) UDP-N-acetyl-3-(1-carboxyvinyl)-D-glucosamine => UDP-N-acetylmuramate. UDP-N-acetylmuramate + NAD+ <=> UDP-N-acetyl-3-(1-carboxyvinyl)-D-glucosamine + NADH + H+ (R03191, EC 1.3.1.98). Catalysed by UDP-N-acetylmuramate dehydrogenase: SAMSHR1132_06830. Alternatively: UDP-N-acetylmuramate + NADP+ <=> UDP-N-acetyl-3-(1-carboxyvinyl)-D-glucosamine + NADPH + H+ (R03192, EC 1.3.1.98). Catalysed by UDP-N-acetylmuramate dehydrogenase: SAMSHR1132_06830.

[UDP-Glc biosynthesis, Glc => UDP-Glc (module M00549, complete in this genome)]
1) alpha-D-Glucose => alpha-D-Glucose 6-phosphate. ATP + alpha-D-Glucose <=> ADP + alpha-D-Glucose 6-phosphate (R01786, EC 2.7.1.2). Catalysed by glucokinase: SAMSHR1132_13880.
2) alpha-D-Glucose 6-phosphate <=> D-Glucose 1-phosphate. D-Glucose 1-phosphate <=> alpha-D-Glucose 6-phosphate (R00959, EC 5.4.2.2). Catalysed by phosphoglucomutase: SAMSHR1132_23120.
3) D-Glucose 1-phosphate <=> UDP-glucose. UTP + D-Glucose 1-phosphate <=> Diphosphate + UDP-glucose (R00289, EC 2.7.7.9). Catalysed by UTP--glucose-1-phosphate uridylyltransferase: SAMSHR1132_23200.

[Further reactions]
D-Fructose 6-phosphate <=> D-Mannose 6-phosphate. D-Mannose 6-phosphate <=> D-Fructose 6-phosphate (R00772, EC 5.3.1.8). Catalysed by mannose-6-phosphate isomerase: SAMSHR1132_19660, SAMSHR1132_24660.
UDP-glucose <=> UDP-alpha-D-galactose (R00291, EC 5.1.3.2). Catalysed by UDP-glucose 4-epimerase: SAMSHR1132_01040.
D-Glucosamine 6-phosphate => D-Fructose 6-phosphate. D-Glucosamine 6-phosphate + H2O <=> D-Fructose 6-phosphate + Ammonia (R00765, EC 3.5.99.6). Catalysed by glucosamine-6-phosphate deaminase: SAMSHR1132_05130.
UDP-N-acetyl-alpha-D-glucosamine <=> UDP-N-acetyl-D-mannosamine (R00420, EC 5.1.3.14). Catalysed by UDP-N-acetylglucosamine 2-epimerase (non-hydrolysing): SAMSHR1132_19340, SAMSHR1132_01380.
N-Acetyl-D-mannosamine 6-phosphate <=> N-Acetyl-D-glucosamine 6-phosphate. N-Acetyl-D-glucosamine 6-phosphate <=> N-Acetyl-D-mannosamine 6-phosphate (R02087, EC 5.1.3.9). Catalysed by N-acylglucosamine-6-phosphate 2-epimerase: SAMSHR1132_02920.
N-Acetyl-D-glucosamine 6-phosphate => D-Glucosamine 6-phosphate. N-Acetyl-D-glucosamine 6-phosphate + H2O <=> D-Glucosamine 6-phosphate + Acetate (R02059, EC 3.5.1.25). Catalysed by N-acetylglucosamine-6-phosphate deacetylase: SAMSHR1132_06460.
N-Acetyl-D-glucosamine => N-Acetyl-D-glucosamine 6-phosphate. Protein N(pi)-phospho-L-histidine + N-Acetyl-D-glucosamine <=> Protein histidine + N-Acetyl-D-glucosamine 6-phosphate (R05199, EC 2.7.1.193). Catalysed by sugar PTS system EIIA component: SAMSHR1132_12640; N-acetylglucosamine PTS system EIICBA or EIICB component: SAMSHR1132_15760.
N-Acetylmuramic acid 6-phosphate <=> N-Acetyl-D-glucosamine 6-phosphate. (R)-Lactate + N-Acetyl-D-glucosamine 6-phosphate <=> N-Acetylmuramic acid 6-phosphate + H2O (R08555, EC 4.2.1.126). Catalysed by N-acetylmuramic acid 6-phosphate etherase: SAMSHR1132_01660.
N-Acetylmuramate => N-Acetylmuramic acid 6-phosphate. N-Acetylmuramate + Protein N(pi)-phospho-L-histidine <=> N-Acetylmuramic acid 6-phosphate + Protein histidine (R08559, EC 2.7.1.192). Catalysed by sugar PTS system EIIA component: SAMSHR1132_12640.
alpha-D-Glucose 6-phosphate <=> beta-D-Fructose 6-phosphate (R02740, EC 5.3.1.9). Catalysed by glucose-6-phosphate isomerase: SAMSHR1132_08140.
alpha-D-Glucose 6-phosphate <=> D-Fructose 6-phosphate (R13199, EC 5.3.1.9). Catalysed by glucose-6-phosphate isomerase: SAMSHR1132_08140.
D-Fructose => D-Fructose 6-phosphate. ATP + D-Fructose <=> ADP + D-Fructose 6-phosphate (R00760, EC 2.7.1.4). Catalysed by fructokinase: SAMSHR1132_18620.
D-Glucose => alpha-D-Glucose 6-phosphate. Protein N(pi)-phospho-L-histidine + D-Glucose <=> Protein histidine + alpha-D-Glucose 6-phosphate (R02738, EC 2.7.1.199). Catalysed by sugar PTS system EIIA component: SAMSHR1132_12640; maltose/glucose PTS system EIICB component: SAMSHR1132_02100; glucose PTS system EIICBA or EIICB component: SAMSHR1132_01640, SAMSHR1132_23580.

[Other genes on the map]
SAMSHR1132_02890: N-acetylneuraminate lyase [K01639; EC 4.1.3.3]
SAMSHR1132_01370: capsular polysaccharide synthesis enzyme [K02472; EC 1.1.1.336]
SAMSHR1132_01270: capsular polysaccharide synthesis enzyme [K15894; EC 4.2.1.115]

[Modules complete in this genome]
UDP-Glc biosynthesis, Glc => UDP-Glc (M00549)
UDP-GlcNAc biosynthesis, prokaryotes, Fru-6P => UDP-GlcNAc (M00909)
UDP-MurNAc biosynthesis, Fru-6P => UDP-MurNAc (M00995)
